# Lipid metabolism > glycerolipid metabolism > phosphatidylethanolamine biosynthesis > CDP-ethanolamine pathway > ethanolamine kinase

Organism: Oryza sativa Japonica Group
Source: MapMan bin assignment (MapMan store resource 541)

Genes assigned to this bin (1):
- LOC4347160 (probable ethanolamine kinase)

Identifier: 5.2.4.1.2
Parent bin: Lipid metabolism > glycerolipid metabolism > phosphatidylethanolamine biosynthesis > CDP-ethanolamine pathway
